Organism: Setaria viridis
Source: MapMan bin assignment (PLAZA 5.0)

Genes assigned to this bin (1):
- LOC117866442 (protein SHORTAGE IN CHIASMATA 1 homolog)

MapMan bin: Cell cycle organisation > mitosis and meiosis > meiotic recombination > meiotic crossover > class I interference-sensitive crossover pathway > SHOC1-PTD heterodimer > endonuclease component SHOC1/ZIP2
Identifier: 13.3.5.5.1.4.2
Parent bin: Cell cycle organisation > mitosis and meiosis > meiotic recombination > meiotic crossover > class I interference-sensitive crossover pathway > SHOC1-PTD heterodimer
